Oxidative phosphorylation - Puccinia triticina (wheat leaf rust)
KEGG pathway ptrc00190
Organism: Puccinia triticina (wheat leaf rust) (Eukaryotes > Fungi > Basidiomycetes > Pucciniomycetes)
Genes are placed on KEGG's reference pathway by orthology. The organism may not use every step.
Class: Metabolism > Energy metabolism

Reactions:
- Succinate + Quinone => Fumarate + Hydroquinone. Quinone + Succinate <=> Hydroquinone + Fumarate (R02164, EC 1.3.5.1). Catalysed by succinate dehydrogenase (ubiquinone) flavoprotein subunit: PtA15_6A799; succinate dehydrogenase (ubiquinone) iron-sulfur subunit: PtA15_10A430; succinate dehydrogenase (ubiquinone) cytochrome b560 subunit: PtA15_10A173; succinate dehydrogenase (ubiquinone) membrane anchor subunit: PtA15_2A198.
- Ubiquinone + NADH + H+ => Ubiquinol + NAD+. Ubiquinone + NADH + H+ + 4 H+ <=> Ubiquinol + NAD+ + 4 H+ (R11945, EC 7.1.1.2). Catalysed by NADH dehydrogenase (ubiquinone) Fe-S protein 1: PtA15_5A125; NADH dehydrogenase (ubiquinone) Fe-S protein 2: PtA15_1A784; NADH dehydrogenase (ubiquinone) Fe-S protein 3: PtA15_16A196; NADH dehydrogenase (ubiquinone) Fe-S protein 8: PtA15_5A801; NADH dehydrogenase (ubiquinone) flavoprotein 1: PtA15_3A879; NADH dehydrogenase (ubiquinone) flavoprotein 2: PtA15_9A434.
- Ubiquinone + Succinate <=> Ubiquinol + Fumarate (R13223, EC 1.3.5.1). Catalysed by succinate dehydrogenase (ubiquinone) flavoprotein subunit: PtA15_6A799; succinate dehydrogenase (ubiquinone) iron-sulfur subunit: PtA15_10A430.

Other genes on the map:
- PtA15_5A803: uncharacterized protein [K03937]
- PtA15_3A221: uncharacterized protein [K03939]
- PtA15_12A271: uncharacterized protein [K03946]
- PtA15_16A379: uncharacterized protein [K03948]
- PtA15_9A305: uncharacterized protein [K03948]
- PtA15_3A103: uncharacterized protein [K03949]
- PtA15_3A802: uncharacterized protein [K03950]
- PtA15_5A176: uncharacterized protein [K03952]
- PtA15_6A230: uncharacterized protein [K03953]
- PtA15_3A170: uncharacterized protein [K03955]
- PtA15_10A172: uncharacterized protein [K11352]
- PtA15_7A307: uncharacterized protein [K03963]
- PtA15_18A36: uncharacterized protein [K03965]
- PtA15_15A275: uncharacterized protein [K03885; EC 1.6.5.9]
- PtA15_16A118: uncharacterized protein [K03885; EC 1.6.5.9]
- PtA15_9A702: uncharacterized protein [K00411; EC 7.1.1.8]
- PtA15_14A145: uncharacterized protein [K00413]
- PtA15_1A609: uncharacterized protein [K00415]
- PtA15_6A895: uncharacterized protein [K00416]
- PtA15_7A696: uncharacterized protein [K00417]
- PtA15_2A173: uncharacterized protein [K00418]
- PtA15_10A432: uncharacterized protein [K02257; EC 2.5.1.141]
- PtA15_5A540: uncharacterized protein [K02263]
- PtA15_8A431: uncharacterized protein [K02264]
- PtA15_14A11: uncharacterized protein [K02265]
- PtA15_4A367: uncharacterized protein [K02265]
- PtA15_5A296: uncharacterized protein [K02265]
- PtA15_1A353: uncharacterized protein [K02266]
- PtA15_6A216: uncharacterized protein [K02267]
- PtA15_1A290: uncharacterized protein [K02269]
- PtA15_4A137: uncharacterized protein [K02272]
- PtA15_8A94: uncharacterized protein [K02258]
- PtA15_10A442: uncharacterized protein [K02259; EC 1.17.99.9]
- PtA15_13A83: uncharacterized protein [K02260]
- PtA15_2A174: uncharacterized protein [K08738]
- PtA15_2A503: uncharacterized protein [K02132]
- PtA15_11A558: uncharacterized protein [K02133; EC 7.1.2.2]
- PtA15_6A903: uncharacterized protein [K02136]
- PtA15_12A416: uncharacterized protein [K02134]
- PtA15_16A129: uncharacterized protein [K02135]
- PtA15_12A346: uncharacterized protein [K02137]
- PtA15_2A72: uncharacterized protein [K02127]
- PtA15_18A321: uncharacterized protein [K02138]
- PtA15_1A72: uncharacterized protein [K01549]
- PtA15_8A205: uncharacterized protein [K02139]
- PtA15_4A698: uncharacterized protein [K02140]
- PtA15_11A21: uncharacterized protein [K02141]
- PtA15_12A539: uncharacterized protein [K02141]
- PtA15_7A693: uncharacterized protein [K02145; EC 7.1.2.2]
- PtA15_9A227: uncharacterized protein [K02147]
- PtA15_4A853: uncharacterized protein [K02148]
- PtA15_18A71: uncharacterized protein [K02149]
- PtA15_13A118: uncharacterized protein [K02150]
- PtA15_2A839: uncharacterized protein [K02152]
- PtA15_12A306: uncharacterized protein [K02144]
- PtA15_7A316: uncharacterized protein [K02154]
- PtA15_5A904: uncharacterized protein [K02155]
- PtA15_6A868: uncharacterized protein [K02155]
- PtA15_1A387: uncharacterized protein [K03661]
- PtA15_6A142: uncharacterized protein [K02146]
- PtA15_9A64: uncharacterized protein [K02153]
- PtA15_1A232: uncharacterized protein [K01535; EC 7.1.2.1]
- PtA15_5A149: uncharacterized protein [K01535; EC 7.1.2.1]
- PtA15_6A37: uncharacterized protein [K01535; EC 7.1.2.1]
- PtA15_6A779: uncharacterized protein [K01535; EC 7.1.2.1]
- PtA15_8A334: uncharacterized protein [K01535; EC 7.1.2.1]
- PtA15_8A371: uncharacterized protein [K01535; EC 7.1.2.1]
- PtA15_8A408: uncharacterized protein [K01535; EC 7.1.2.1]
- PtA15_8A691: uncharacterized protein [K01535; EC 7.1.2.1]
- PtA15_9A357: uncharacterized protein [K01535; EC 7.1.2.1]
- PtA15_9A473: uncharacterized protein [K01535; EC 7.1.2.1]
- PtA15_7A702: uncharacterized protein [K01507; EC 3.6.1.1]

Modules complete in this genome:
- Succinate dehydrogenase (ubiquinone) (M00148)
